A KEGG organism pathway
Organism: Methylobacterium sp. 4-46 (Prokaryotes > Bacteria > Alphaproteobacteria > Methylobacterium)
Genes are placed on KEGG's reference pathway by orthology. The organism may not use every step.

[Reactions]
  UDP-glucose <=> UDP-glucuronate. UDP-glucose + H2O + 2 NAD+ <=> UDP-glucuronate + 2 NADH + 2 H+ (R00286, EC 1.1.1.22). Catalysed by UDPglucose 6-dehydrogenase: M446_5192.
  Pectate => Digalacturonate. Pectate + H2O <=> Digalacturonate + Pectate (R02360, EC 3.2.1.15). Catalysed by polygalacturonase: M446_7020.
  D-Glucose 1-phosphate => UDP-glucose. UTP + D-Glucose 1-phosphate <=> Diphosphate + UDP-glucose (R00289, EC 2.7.7.9). Catalysed by UTP--glucose-1-phosphate uridylyltransferase: M446_1805.
  D-Xylonate <=> 2-Dehydro-3-deoxy-D-xylonate. D-Xylonate <=> 2-Dehydro-3-deoxy-D-xylonate + H2O (R02429, EC 4.2.1.82). Catalysed by xylonate dehydratase: M446_4905.
  Pectate => D-Galacturonate. Pectate + H2O <=> D-Galacturonate + Pectate (R01982, EC 3.2.1.15). Catalysed by polygalacturonase: M446_7020.
  5-Dehydro-4-deoxy-D-glucuronate <=> (4S)-4,6-Dihydroxy-2,5-dioxohexanoate (R04383, EC 5.3.1.17). Catalysed by 4-deoxy-L-threo-5-hexosulose-uronate ketol-isomerase: M446_1710.
  2-Dehydro-3-deoxy-D-gluconate <=> (4S)-4,6-Dihydroxy-2,5-dioxohexanoate. 2-Dehydro-3-deoxy-D-gluconate + NAD+ <=> (4S)-4,6-Dihydroxy-2,5-dioxohexanoate + NADH + H+ (R01542, EC 1.1.1.127). Catalysed by 2-dehydro-3-deoxy-D-gluconate 5-dehydrogenase: M446_1709.
  D-Ribulose 5-phosphate <=> D-Xylulose 5-phosphate (R01529, EC 5.1.3.1). Catalysed by ribulose-phosphate 3-epimerase: M446_5429.
  D-Ribulose 1-phosphate <=> Glycerone phosphate + Glycolaldehyde (R12696, EC 4.1.2.17). Catalysed by L-fuculose-phosphate aldolase: M446_2684.

Name of this pathway: Pentose and glucuronate interconversions - Methylobacterium sp. 4-46
KEGG pathway met00040
Class: Metabolism > Carbohydrate metabolism
